Organism: Acidilutibacter cellobiosedens. Proteins placed by automatic annotation (unreviewed entries).

Member: thymidylate synthase (FAD) (EC 2.1.1.148). Genes: thyX (EQM13_14510, A0A410QF27)
  dUMP + (6R)-5,10-methylene-5,6,7,8-tetrahydrofolate + NADPH + H(+) = dTMP + (6S)-5,6,7,8-tetrahydrofolate + NADP(+) [RHEA:29043]

Pathway: dTTP biosynthesis (pyrimidine metabolism) in Acidilutibacter cellobiosedens.
